One subsystem of KBase model GCF_000213215.1, a genome-scale metabolic model of Acidianus hospitalis W1: 37 reactions and 22 genes.
The model file names no subsystems; reactions are grouped by the subsystem or pathway that their identifiers have in BiGG, VMH, KEGG or MetaCyc, so a group may be only a fragment of its pathway.

reaction | equation | compartment | EC | gene rule | PMID
inosine:phosphate alpha-D-ribosyltransferase | Phosphate + Inosine <-> HYXN + Ribose 1-phosphate | cytosol | 2.4.2.1, 2.4.2.15 | AHOS_RS07715 and AHOS_RS08090 | -
Inosine ribohydrolase | H2O + Inosine <-> D-Ribose + HYXN | cytosol | 3.2.2.1, 3.2.2.2, 3.2.2.8 | AHOS_RS04700 and AHOS_RS11890 | -
Adenosine ribohydrolase | H2O + Adenosine <-> D-Ribose + Adenine | cytosol | 3.2.2.1, 3.2.2.7, 3.2.2.8 | AHOS_RS04700 and AHOS_RS11890 | -
Xanthosine ribohydrolase | H2O + Xanthosine <-> D-Ribose + XAN | cytosol | 3.2.2.1, 3.2.2.8 | AHOS_RS04700 and AHOS_RS11890 | -
Guanosine ribohydrolase | H2O + Guanosine <-> D-Ribose + Guanine | cytosol | 3.2.2.1, 3.2.2.8 | AHOS_RS04700 and AHOS_RS11890 | -
guanosine:phosphate alpha-D-ribosyltransferase | Phosphate + Guanosine <-> Guanine + Ribose 1-phosphate | cytosol | 2.4.2.1, 2.4.2.15 | AHOS_RS07715 and AHOS_RS08090 | -
GMP:diphosphate 5-phospho-alpha-D-ribosyltransferase | PRPP + Guanine -> PPi + H+ + GMP | cytosol | 2.4.2.22, 2.4.2.7, 2.4.2.8 | AHOS_RS11445 and AHOS_RS11080 | -
ATP:GMP phosphotransferase | ATP + H+ + GMP -> ADP + GDP | cytosol | 2.7.4.8 | - | -
Deoxyguanosine:orthophosphate ribosyltransferase | Phosphate + Deoxyguanosine <-> Guanine + deoxyribose-1-phosphate | cytosol | 2.4.2.1, 2.4.2.4 | AHOS_RS07715 and AHOS_RS08090 | -
Deoxyadenosine:orthophosphate ribosyltransferase | Phosphate + Deoxyadenosine <-> Adenine + deoxyribose-1-phosphate | cytosol | 2.4.2.1 | AHOS_RS07715 and AHOS_RS08090 | -
Adenosine:phosphate alpha-D-ribosyltransferase | Phosphate + Adenosine <-> Adenine + Ribose 1-phosphate | cytosol | 2.4.2.1 | AHOS_RS07715 and AHOS_RS08090 | -
Xanthosine:orthophosphate ribosyltransferase | Phosphate + Xanthosine <-> XAN + Ribose 1-phosphate | cytosol | 2.4.2.-, 2.4.2.1 | AHOS_RS07715 and AHOS_RS08090 | -
XMP:pyrophosphate phosphoribosyltransferase | PRPP + XAN -> PPi + H+ + XMP | cytosol | 2.4.2.22, 2.4.2.8 | AHOS_RS11445 and AHOS_RS11080 | -
Deoxyinosine:orthophosphate ribosyltransferase | Phosphate + Deoxyinosine <-> HYXN + deoxyribose-1-phosphate | cytosol | 2.4.2.1, 2.4.2.4 | AHOS_RS07715 and AHOS_RS08090 | -
1-(5-Phospho-D-ribosyl)-5-amino-4-imidazolecarboxylate carboxy-lyase | H+ + 5'-Phosphoribosyl-4-carboxy-5-aminoimidazole -> CO2 + AIR | cytosol | 4.1.1.21 | (purE and AHOS_RS04685) or AHOS_RS04685 or purE | -
2-(Formamido)-N1-(5-phosphoribosyl)acetamidine cyclo-ligase (ADP-forming) | ATP + 5'-Phosphoribosylformylglycinamidine <-> ADP + Phosphate + H+ + AIR | cytosol | 6.3.3.1 | purM | -
rxn04457 | 5-Hydroxy-2-oxo-4-ureido-2,5-dihydro-1H-imidazole-5-carboxylate -> CO2 + (R)-Allantoin | cytosol | - | - | -
5-phosphoribosylamine:diphosphate phospho-alpha-D-ribosyltransferase (glutamate-amidating) | H2O + L-Glutamine + PRPP -> PPi + L-Glutamate + H+ + 5-Phosphoribosylamine | cytosol | 2.4.2.14 | AHOS_RS05740 and purF | -
5-Phospho-D-ribosylamine:glycine ligase (ADP-forming) | ATP + Glycine + 5-Phosphoribosylamine -> ADP + Phosphate + H+ + GAR | cytosol | 6.3.4.13 | purD | -
ATP:GDP phosphotransferase | ATP + GDP <-> ADP + GTP | cytosol | 2.7.4.6 | ndk | -
IMP:L-aspartate ligase (GDP-forming) | GTP + L-Aspartate + IMP -> Phosphate + GDP + 2 H+ + Adenylosuccinate | cytosol | 6.3.4.4 | AHOS_RS03930 | -
N6-(1,2-dicarboxyethyl)AMP AMP-lyase (fumarate-forming) | Adenylosuccinate <-> AMP + Fumarate | cytosol | 4.3.2.2 | purB | -
1-(5'-Phosphoribosyl)-5-amino-4-(N-succinocarboxamide)-imidazole AMP-lyase | SAICAR <-> H+ + Fumarate + AICAR | cytosol | 4.3.2.2 | purB | -
5-formaminoimidazole-4-carboxamide-1-beta-D-ribofuranosyl 5'-monophosphate synthetase | ATP + Formate + AICAR -> ADP + Phosphate + FAICAR | cytosol | 6.3.4.-, 6.3.4.23 | - | -
IMP 1,2-hydrolase (decyclizing) | H2O + IMP <-> FAICAR | cytosol | 2.1.2.3, 3.5.4.10 | AHOS_RS03920 | -
1-(5-Phosphoribosyl)-5-amino-4-carboxyimidazole:L-aspartate ligase (ADP-forming) | ATP + L-Aspartate + 5'-Phosphoribosyl-4-carboxy-5-aminoimidazole -> ADP + Phosphate + H+ + SAICAR | cytosol | 6.3.2.6 | AHOS_RS05760 | -
ATP:IDP phosphotransferase | ATP + IDP <-> ADP + ITP | cytosol | 2.7.4.6 | ndk | -
ATP:dGDP phosphotransferase | ATP + dGDP <-> ADP + dGTP | cytosol | 2.7.4.6 | ndk | -
ADPribose ribophosphohydrolase | H2O + ADPribose -> AMP + 2 H+ + ribose-5-phosphate | cytosol | 3.6.1.-, 3.6.1.13, 3.6.1.21 | AHOS_RS02490 and AHOS_RS12080 | -
ATP diphosphate-lyase (cyclizing; 3',5'-cyclic-AMP-forming) | ATP -> PPi + H+ + cAMP | cytosol | 4.6.1.1 | cyaB or cyaB | -
5'-Phosphoribosylformylglycinamide:L-glutamine amido-ligase (ADP-forming) | H2O + ATP + L-Glutamine + N-Formyl-GAR -> ADP + Phosphate + L-Glutamate + H+ + 5'-Phosphoribosylformylglycinamidine | cytosol | 6.3.5.3 | purQ and purL | -
ATP:dADP phosphotransferase | ATP + dADP <-> ADP + dATP | cytosol | 2.7.4.6 | ndk | -
2'-Deoxyguanosine 5'-triphosphate:oxydized-thioredoxin 2'-oxidoreductase | GTP + trdrd -> H2O + dGTP + trdox | cytosol | 1.17.4.2 | - | -
ATP:AMP phosphotransferase | ATP + AMP + H+ -> 2 ADP | cytosol | 2.7.4.3 | - | -
inosine-5'-phosphate:NADP+ oxidoreductase (aminating) | NADP + NH3 + IMP -> NADPH + 2 H+ + GMP | cytosol | 1.6.6.8, 1.7.1.7 | - | -
2'-Deoxyadenosine 5'-triphosphate:oxydized-thioredoxin 2'-oxidoreductase | ATP + trdrd -> H2O + dATP + trdox | cytosol | 1.17.4.2 | - | -
10-Formyltetrahydrofolate:5'-phosphoribosylglycinamide formyltransferase | H+ + Tetrahydrofolate + N-Formyl-GAR -> 10-Formyltetrahydrofolate + GAR | cytosol | 2.1.2.2 | - | -

Subsystem: Purine metabolism